Organism: Anolis carolinensis. Proteins placed by automatic annotation (unreviewed entries).

Sub-pathway: (S)-lactate from pyruvate
Step 1 of 1: L-lactate dehydrogenase (EC 1.1.1.27). Genes: ldha (G1K888), ldhb (G1KTJ5)
  (S)-lactate + NAD(+) = pyruvate + NADH + H(+) [RHEA:23444]

Pathway: pyruvate fermentation to lactate (fermentation) in Anolis carolinensis.
